Organism: Secale cereale
Source: MapMan bin assignment (PLAZA 5.0)

Genes assigned to this bin (2):
- GWHGASIY027548
- GWHGASIY030574

MapMan bin: Cell cycle organisation > DNA replication > initiation > CDC45-recruitment factor (MCM10)
Identifier: 13.2.2.3
Parent bin: Cell cycle organisation > DNA replication > initiation
